Organism: Brassica oleracea
Source: PlantRegMap

Genes with the motif in their promoter (1179):
LOC106292215 LOC106292220 LOC106292225 LOC106292251 LOC106292288 LOC106292294 LOC106292430 LOC106292473 LOC106292478 LOC106292498 LOC106292507 LOC106292617 LOC106292687 LOC106292692 LOC106292742 LOC106292773 LOC106292810 LOC106292857 LOC106292881 LOC106292918 LOC106293007 LOC106293042 LOC106293048 LOC106293070 LOC106293120
LOC106293126 LOC106293175 LOC106293278 LOC106293345 LOC106293369 LOC106293382 LOC106293417 LOC106293564 LOC106293614 LOC106293625 LOC106293633 LOC106293714 LOC106293752 LOC106293757 LOC106293828 LOC106293874 LOC106293926 LOC106293999 LOC106294065 LOC106294094 LOC106294113 LOC106294124 LOC106294164 LOC106294363 LOC106294376
LOC106294515 LOC106294675 LOC106294721 LOC106294763 LOC106294806 LOC106294807 LOC106294823 LOC106294878 LOC106294925 LOC106294962 LOC106294963 LOC106295007 LOC106295009 LOC106295029 LOC106295035 LOC106295093 LOC106295146 LOC106295163 LOC106295165 LOC106295256 LOC106295307 LOC106295330 LOC106295334 LOC106295356 LOC106295398
LOC106295519 LOC106295668 LOC106295723 LOC106295753 LOC106295836 LOC106295858 LOC106295902 LOC106295908 LOC106295917 LOC106295918 LOC106295934 LOC106295976 LOC106296018 LOC106296043 LOC106296069 LOC106296222 LOC106296223 LOC106296234 LOC106296245 LOC106296294 LOC106296329 LOC106296363 LOC106296468 LOC106296556 LOC106296575
LOC106296624 LOC106296663 LOC106296666 LOC106296737 LOC106296787 LOC106296813 LOC106296883 LOC106297004 LOC106297027 LOC106297038 LOC106297107 LOC106297116 LOC106297133 LOC106297217 LOC106297337 LOC106297363 LOC106297390 LOC106297406 LOC106297451 LOC106297466 LOC106297622 LOC106297694 LOC106297721 LOC106297737 LOC106297900
LOC106298011 LOC106298111 LOC106298125 LOC106298154 LOC106298194 LOC106298224 LOC106298235 LOC106298289 LOC106298358 LOC106298409 LOC106298444 LOC106298498 LOC106298588 LOC106298631 LOC106298824 LOC106298851 LOC106298890 LOC106298906 LOC106298921 LOC106298935 LOC106298966 LOC106299065 LOC106299067 LOC106299139 LOC106299145
LOC106299161 LOC106299181 LOC106299208 LOC106299217 LOC106299229 LOC106299295 LOC106299329 LOC106299403 LOC106299535 LOC106299590 LOC106299629 LOC106299815 LOC106299833 LOC106299840 LOC106299847 LOC106299869 LOC106299873 LOC106299943 LOC106300038 LOC106300093 LOC106300138 LOC106300227 LOC106300258 LOC106300279 LOC106300290
LOC106300319 LOC106300427 LOC106300432 LOC106300446 LOC106300486 LOC106300498 LOC106300596 LOC106300673 LOC106300798 LOC106300850 LOC106300865 LOC106300929 LOC106300930 LOC106301058 LOC106301062 LOC106301075 LOC106301082 LOC106301093 LOC106301113 LOC106301190 LOC106301198 LOC106301308 LOC106301345 LOC106301370 LOC106301433
LOC106301447 LOC106301493 LOC106301514 LOC106301517 LOC106301634 LOC106301713 LOC106301787 LOC106301948 LOC106302065 LOC106302091 LOC106302097 LOC106302123 LOC106302125 LOC106302221 LOC106302372 LOC106302387 LOC106302477 LOC106302547 LOC106302787 LOC106302810 LOC106302897 LOC106302995 LOC106303130 LOC106303272 LOC106303291
LOC106303324 LOC106303371 LOC106303406 LOC106303469 LOC106303552 LOC106303599 LOC106303607 LOC106303631 LOC106303879 LOC106303885 LOC106303888 LOC106304181 LOC106304287 LOC106304308 LOC106304348 LOC106304350 LOC106304423 LOC106304516 LOC106304542 LOC106304601 LOC106304668 LOC106304777 LOC106304825 LOC106304853 LOC106304872
LOC106304891 LOC106304914 LOC106305042 LOC106305053 LOC106305069 LOC106305095 LOC106305117 LOC106305132 LOC106305205 LOC106305213 LOC106305279 LOC106305322 LOC106305436 LOC106305461 LOC106305475 LOC106305644 LOC106305685 LOC106305705 LOC106305721 LOC106305768 LOC106305862 LOC106306002 LOC106306005 LOC106306013 LOC106306039
LOC106306060 LOC106306138 LOC106306146 LOC106306253 LOC106306345 LOC106306349 LOC106306373 LOC106306397 LOC106306447 LOC106306482 LOC106306545 LOC106306569 LOC106306587 LOC106306596 LOC106306603 LOC106306656 LOC106306659 LOC106306669 LOC106306671 LOC106306729 LOC106306733 LOC106306768 LOC106306863 LOC106306873 LOC106306927
LOC106306968 LOC106307109 LOC106307180 LOC106307203 LOC106307224 LOC106307256 LOC106307263 LOC106307285 LOC106307298 LOC106307379 LOC106307414 LOC106307479 LOC106307542 LOC106307550 LOC106307574 LOC106307747 LOC106307757 LOC106307798 LOC106307841 LOC106307847 LOC106307849 LOC106307855 LOC106307909 LOC106307929 LOC106307951
LOC106307960 LOC106307971 LOC106308004 LOC106308039 LOC106308100 LOC106308157 LOC106308187 LOC106308192 LOC106308219 LOC106308244 LOC106308326 LOC106308397 LOC106308447 LOC106308464 LOC106308509 LOC106308543 LOC106308548 LOC106308570 LOC106308584 LOC106308674 LOC106308737 LOC106308780 LOC106308886 LOC106308981 LOC106308995
LOC106309036 LOC106309160 LOC106309284 LOC106309335 LOC106309353 LOC106309398 LOC106309416 LOC106309438 LOC106309440 LOC106309481 LOC106309482 LOC106309518 LOC106309570 LOC106309572 LOC106309579 LOC106309656 LOC106309700 LOC106309712 LOC106309725 LOC106309791 LOC106309793 LOC106309801 LOC106309808 LOC106309925 LOC106309931
LOC106309966 LOC106310033 LOC106310200 LOC106310293 LOC106310299 LOC106310352 LOC106310388 LOC106310414 LOC106310600 LOC106310690 LOC106310729 LOC106310751 LOC106310764 LOC106310771 LOC106310798 LOC106310839 LOC106310894 LOC106310906 LOC106310916 LOC106310970 LOC106311023 LOC106311040 LOC106311088 LOC106311090 LOC106311111
LOC106311116 LOC106311236 LOC106311286 LOC106311386 LOC106311434 LOC106311490 LOC106311516 LOC106311541 LOC106311549 LOC106311564 LOC106311616 LOC106311698 LOC106311721 LOC106311734 LOC106311799 LOC106311806 LOC106311827 LOC106311837 LOC106311874 LOC106311885 LOC106311906 LOC106311954 LOC106311957 LOC106311974 LOC106311992
LOC106311993 LOC106312014 LOC106312017 LOC106312084 LOC106312115 LOC106312155 LOC106312168 LOC106312203 LOC106312219 LOC106312231 LOC106312275 LOC106312283 LOC106312288 LOC106312304 LOC106312385 LOC106312391 LOC106312399 LOC106312475 LOC106312505 LOC106312544 LOC106312571 LOC106312611 LOC106312625 LOC106312626 LOC106312646
LOC106312655 LOC106312656 LOC106312657 LOC106312660 LOC106312700 LOC106312701 LOC106312712 LOC106312845 LOC106312894 LOC106312949 LOC106312975 LOC106313056 LOC106313066 LOC106313077 LOC106313078 LOC106313081 LOC106313162 LOC106313242 LOC106313260 LOC106313276 LOC106313318 LOC106313325 LOC106313413 LOC106313454 LOC106313529
LOC106313538 LOC106313565 LOC106313591 LOC106313706 LOC106313735 LOC106313784 LOC106313792 LOC106313793 LOC106313814 LOC106313895 LOC106313902 LOC106313911 LOC106313929 LOC106313931 LOC106313983 LOC106314011 LOC106314052 LOC106314074 LOC106314167 LOC106314259 LOC106314415 LOC106314462 LOC106314483 LOC106314588 LOC106314649
LOC106314681 LOC106314808 LOC106314817 LOC106314916 LOC106315103 LOC106315267 LOC106315303 LOC106315306 LOC106315321 LOC106315349 LOC106315409 LOC106315420 LOC106315467 LOC106315505 LOC106315506 LOC106315507 LOC106315519 LOC106315521 LOC106315559 LOC106315608 LOC106315670 LOC106315674 LOC106315692 LOC106315696 LOC106315715
LOC106315754 LOC106315770 LOC106315835 LOC106315850 LOC106315921 LOC106315930 LOC106315987 LOC106316005 LOC106316042 LOC106316090 LOC106316115 LOC106316140 LOC106316167 LOC106316340 LOC106316353 LOC106316387 LOC106316408 LOC106316416 LOC106316523 LOC106316577 LOC106316706 LOC106316725 LOC106316869 LOC106316926 LOC106316985
LOC106316987 LOC106317025 LOC106317147 LOC106317151 LOC106317288 LOC106317309 LOC106317344 LOC106317413 LOC106317466 LOC106317479 LOC106317480 LOC106317709 LOC106317731 LOC106317806 LOC106317829 LOC106317841 LOC106317857 LOC106317906 LOC106317917 LOC106317934 LOC106318077 LOC106318121 LOC106318246 LOC106318284 LOC106318306
LOC106318308 LOC106318317 LOC106318354 LOC106318363 LOC106318408 LOC106318415 LOC106318443 LOC106318518 LOC106318572 LOC106318736 LOC106318741 LOC106318758 LOC106318759 LOC106318765 LOC106318781 LOC106318830 LOC106318909 LOC106318965 LOC106319098 LOC106319105 LOC106319132 LOC106319202 LOC106319240 LOC106319318 LOC106319319
LOC106319370 LOC106319462 LOC106319471 LOC106319616 LOC106319628 LOC106319680 LOC106319718 LOC106319765 LOC106319782 LOC106319923 LOC106319928 LOC106319929 LOC106320012 LOC106320038 LOC106320114 LOC106320142 LOC106320180 LOC106320187 LOC106320249 LOC106320338 LOC106320452 LOC106320465 LOC106320548 LOC106320612 LOC106320661
LOC106320712 LOC106320730 LOC106320879 LOC106320886 LOC106320901 LOC106320960 LOC106320962 LOC106321153 LOC106321220 LOC106321267 LOC106321310 LOC106321344 LOC106321351 LOC106321372 LOC106321472 LOC106321473 LOC106321721 LOC106321772 LOC106321968 LOC106322008 LOC106322072 LOC106322392 LOC106322460 LOC106322462 LOC106322527
LOC106322539 LOC106322563 LOC106322564 LOC106322567 LOC106322570 LOC106322585 LOC106322672 LOC106322690 LOC106322758 LOC106322792 LOC106322803 LOC106322806 LOC106322822 LOC106322823 LOC106322827 LOC106322847 LOC106322872 LOC106322923 LOC106322926 LOC106322944 LOC106322969 LOC106322979 LOC106322996 LOC106323042 LOC106323222
LOC106323250 LOC106323342 LOC106323396 LOC106323407 LOC106323445 LOC106323622 LOC106323655 LOC106323687 LOC106323703 LOC106323858 LOC106323875 LOC106323897 LOC106323961 LOC106324166 LOC106324175 LOC106324178 LOC106324192 LOC106324258 LOC106324318 LOC106324475 LOC106324545 LOC106324606 LOC106324649 LOC106324683 LOC106324789
LOC106324825 LOC106324831 LOC106324864 LOC106324874 LOC106324882 LOC106324889 LOC106324892 LOC106324910 LOC106324938 LOC106324969 LOC106325024 LOC106325037 LOC106325039 LOC106325077 LOC106325100 LOC106325121 LOC106325146 LOC106325157 LOC106325162 LOC106325296 LOC106325367 LOC106325376 LOC106325403 LOC106325564 LOC106325636
LOC106325656 LOC106325778 LOC106325879 LOC106325891 LOC106325893 LOC106325959 LOC106325963 LOC106325988 LOC106325999 LOC106326193 LOC106326294 LOC106326322 LOC106326346 LOC106326378 LOC106326403 LOC106326587 LOC106326624 LOC106326628 LOC106326657 LOC106326711 LOC106326814 LOC106326838 LOC106326854 LOC106326874 LOC106326932
LOC106327020 LOC106327052 LOC106327059 LOC106327093 LOC106327101 LOC106327164 LOC106327201 LOC106327257 LOC106327267 LOC106327284 LOC106327343 LOC106327371 LOC106327411 LOC106327443 LOC106327480 LOC106327534 LOC106327576 LOC106327597 LOC106327650 LOC106327705 LOC106327720 LOC106327730 LOC106327786 LOC106327797 LOC106327800
LOC106327816 LOC106327843 LOC106327896 LOC106327897 LOC106327913 LOC106327932 LOC106327937 LOC106328008 LOC106328058 LOC106328135 LOC106328136 LOC106328184 LOC106328253 LOC106328287 LOC106328296 LOC106328336 LOC106328370 LOC106328389 LOC106328441 LOC106328465 LOC106328466 LOC106328481 LOC106328504 LOC106328537 LOC106328583
LOC106328627 LOC106328632 LOC106328645 LOC106328665 LOC106328715 LOC106328774 LOC106328801 LOC106328810 LOC106328816 LOC106328871 LOC106328885 LOC106328955 LOC106328961 LOC106328969 LOC106329047 LOC106329110 LOC106329112 LOC106329136 LOC106329154 LOC106329269 LOC106329307 LOC106329309 LOC106329429 LOC106329455 LOC106329466
LOC106329491 LOC106329533 LOC106329566 LOC106329689 LOC106329765 LOC106329882 LOC106329983 LOC106330095 LOC106330169 LOC106330187 LOC106330368 LOC106330370 LOC106330382 LOC106330446 LOC106330517 LOC106330573 LOC106330625 LOC106330641 LOC106330655 LOC106330736 LOC106330744 LOC106330816 LOC106330849 LOC106330947 LOC106331106
LOC106331343 LOC106331415 LOC106331430 LOC106331444 LOC106331460 LOC106331471 LOC106331492 LOC106331504 LOC106331607 LOC106331637 LOC106331644 LOC106331653 LOC106331655 LOC106331690 LOC106331702 LOC106331705 LOC106331741 LOC106331743 LOC106331807 LOC106331873 LOC106331911 LOC106332028 LOC106332070 LOC106332094 LOC106332161
LOC106332199 LOC106332211 LOC106332235 LOC106332285 LOC106332302 LOC106332472 LOC106332476 LOC106332511 LOC106332522 LOC106332581 LOC106332585 LOC106332613 LOC106332649 LOC106332767 LOC106332806 LOC106332904 LOC106333048 LOC106333070 LOC106333092 LOC106333153 LOC106333167 LOC106333339 LOC106333478 LOC106333485 LOC106333508
LOC106333616 LOC106333637 LOC106333638 LOC106333653 LOC106333692 LOC106333758 LOC106333821 LOC106333921 LOC106333986 LOC106334051 LOC106334103 LOC106334117 LOC106334152 LOC106334178 LOC106334271 LOC106334341 LOC106334369 LOC106334420 LOC106334484 LOC106334518 LOC106334523 LOC106334542 LOC106334591 LOC106334626 LOC106334673
LOC106335030 LOC106335045 LOC106335054 LOC106335097 LOC106335129 LOC106335143 LOC106335153 LOC106335163 LOC106335187 LOC106335206 LOC106335364 LOC106335375 LOC106335448 LOC106335523 LOC106335569 LOC106335640 LOC106335679 LOC106335692 LOC106335719 LOC106335720 LOC106335725 LOC106335755 LOC106335760 LOC106335825 LOC106335843
LOC106335850 LOC106335879 LOC106335937 LOC106335945 LOC106335946 LOC106335979 LOC106335985 LOC106336025 LOC106336033 LOC106336068 LOC106336082 LOC106336218 LOC106336262 LOC106336392 LOC106336427 LOC106336457 LOC106336465 LOC106336639 LOC106336787 LOC106336801 LOC106336804 LOC106336805 LOC106336861 LOC106336928 LOC106336929
LOC106337002 LOC106337009 LOC106337010 LOC106337041 LOC106337044 LOC106337061 LOC106337080 LOC106337088 LOC106337144 LOC106337160 LOC106337184 LOC106337251 LOC106337400 LOC106337426 LOC106337431 LOC106337450 LOC106337542 LOC106337553 LOC106337736 LOC106337855 LOC106337887 LOC106337966 LOC106337980 LOC106338076 LOC106338108
LOC106338121 LOC106338122 LOC106338267 LOC106338459 LOC106338472 LOC106338627 LOC106338644 LOC106338647 LOC106338734 LOC106338754 LOC106338880 LOC106338988 LOC106339103 LOC106339104 LOC106339110 LOC106339157 LOC106339173 LOC106339193 LOC106339223 LOC106339380 LOC106339403 LOC106339412 LOC106339416 LOC106339418 LOC106339439
LOC106339440 LOC106339467 LOC106339474 LOC106339543 LOC106339568 LOC106339676 LOC106339679 LOC106339693 LOC106339704 LOC106339735 LOC106339741 LOC106339758 LOC106339774 LOC106339829 LOC106339850 LOC106339880 LOC106339930 LOC106339971 LOC106339983 LOC106340047 LOC106340080 LOC106340104 LOC106340119 LOC106340229 LOC106340256
LOC106340268 LOC106340277 LOC106340364 LOC106340383 LOC106340431 LOC106340473 LOC106340530 LOC106340534 LOC106340551 LOC106340579 LOC106340626 LOC106340647 LOC106340658 LOC106340676 LOC106340773 LOC106340814 LOC106340913 LOC106340951 LOC106341203 LOC106341204 LOC106341218 LOC106341277 LOC106341291 LOC106341336 LOC106341343
LOC106341371 LOC106341387 LOC106341395 LOC106341413 LOC106341501 LOC106341543 LOC106341547 LOC106341602 LOC106341708 LOC106341730 LOC106341732 LOC106341832 LOC106341875 LOC106341967 LOC106341998 LOC106342095 LOC106342099 LOC106342103 LOC106342113 LOC106342244 LOC106342248 LOC106342308 LOC106342322 LOC106342348 LOC106342365
LOC106342405 LOC106342429 LOC106342437 LOC106342456 LOC106342458 LOC106342511 LOC106342546 LOC106342618 LOC106342619 LOC106342636 LOC106342681 LOC106342732 LOC106342774 LOC106342911 LOC106342922 LOC106342929 LOC106342980 LOC106343018 LOC106343051 LOC106343079 LOC106343098 LOC106343192 LOC106343306 LOC106343317 LOC106343367
LOC106343373 LOC106343402 LOC106343595 LOC106343627 LOC106343629 LOC106343667 LOC106343690 LOC106343727 LOC106343728 LOC106343764 LOC106343765 LOC106343791 LOC106343799 LOC106343852 LOC106343924 LOC106343925 LOC106343965 LOC106343968 LOC106344015 LOC106344048 LOC106344093 LOC106344129 LOC106344140 LOC106344176 LOC106344319
LOC106344355 LOC106344400 LOC106344441 LOC106344490 LOC106344631 LOC106344634 LOC106344644 LOC106344810 LOC106344822 LOC106344854 LOC106344888 LOC106344940 LOC106344952 LOC106345080 orf159 TRNAA-UGC TRNAD-GUC TRNAE-CUC TRNAG-UCC TRNAH-GUG TRNAI-AAU TRNAK-UUU TRNAL-AAG TRNAL-CAA TRNAL-UAG
TRNAP-CGG TRNAQ-CUG TRNAV-UAC TRNAY-GUA

Regulon: LOC106306484 targets
